Organism: Castellaniella defragrans 65Phen, genome GCF_000612685.1 (Betaproteobacteria); 12 of 12 orthologous groups of one pathway present.

- ArgA, N-acetylglutamate synthase (COG1246; EC 2.3.1.1): BN940_RS11915 (WP_043683331.1, 451 aa)
- ArgJ, Glutamate N-acetyltransferase (ornithine transacetylase) (COG1364; EC 2.3.1.1;EC 2.3.1.35): BN940_RS17240 (WP_043685100.1, 408 aa)
- ArgB, N-acetylglutamate kinase (COG0548; EC 2.7.2.8): BN940_RS03215 (WP_043680088.1, 301 aa), BN940_RS11915 (WP_043683331.1, 451 aa)
- ArgC, N-acetyl-gamma-glutamylphosphate reductase (COG0002; EC 1.2.1.38): BN940_RS17070 (WP_043685025.1, 354 aa)
- ArgD, Acetylornithine aminotransferase (COG0160; EC 2.6.1.11): BN940_RS07110 (WP_043686219.1, 435 aa), BN940_RS12585 (WP_043683590.1, 420 aa)
- ArgD, Acetylornithine aminotransferase (COG4992; EC 2.6.1.11;EC 2.6.1.17): BN940_RS01020 (WP_043679190.1, 396 aa)
- ArgE, Acetylornithine deacetylase (COG0624; EC 3.5.1.16): BN940_RS07915 (WP_043681864.1, 413 aa), BN940_RS10895 (WP_043682947.1, 377 aa), BN940_RS13835 (WP_043683975.1, 493 aa)
- CarA, Carbamoylphosphate synthase small subunit (COG0505; EC 6.3.5.5): BN940_RS04250 (WP_148304880.1, 370 aa)
- CarB, Carbamoylphosphate synthase large subunit (COG0458; EC 6.3.5.5): BN940_RS04255 (WP_043680514.1, 1079 aa), BN940_RS10295 (WP_043682740.1, 425 aa)
- ArgF, Ornithine carbamoyltransferase (COG0078; EC 2.1.3.3): BN940_RS11140 (WP_043683044.1, 312 aa)
- ArgG, Argininosuccinate synthase (COG0137; EC 6.3.4.5): BN940_RS11160 (WP_043683050.1, 447 aa)
- ArgH, Argininosuccinate lyase (COG0165; EC 4.3.2.1): BN940_RS08470 (WP_043682083.1, 479 aa)

Pathway or system: Arginine biosynthesis.
